glutamate removal from folates

Organism: Cannabis sativa Purple Kush
Source: Csativa_pkCyc enzyme list, placed on PMN pathways by enzyme name (computationally predicted pathway/genome database)

Reaction steps:
1. a tetrahydrofolate + n-1 H2O => 5,6,7,8-tetrahydrofolate + n-1 L-glutamate (EC 3.4.19.9; RXN-3741)
   enzyme: Folatepolyglutamate(n), encoded by PK05397.1, PK24247.1

Genes (2): PK05397.1, PK24247.1

Identifier: PWY-2161B
Pathway class: Folate Biosynthesis
Evidence in the reference record: computational

Summary (from the reference record of this pathway):
General Background Folates are required in a variety of reactions (known as one-carbon metabolism) in both bacterial and mammalian tissues, where they act as carriers of one-carbon units in various oxidation states. These one-carbon units are utilized in the biosynthesis of various cellular components, including glycine, methionine, formylmethionine, thymidylate, pantothenate and purine nucleotides. During folate biosynthesis the enzyme EC 6.3.2.12, dihydrofolate synthase, adds an L-glutamate residue to 7,8-dihydropteroate, resulting in 7,8-dihydrofolate monoglutamate, also known as H2PteGlu1. This molecule in turn is reduced by dihydrofolate reductase to tetrahydropteroyl mono-L-glutamate (tetrahydrofolate, H4PteGlu1, or THF) (see superpathway of tetrahydrofolate biosynthesis and salvage). THF can then be converted to several other folate molecules [PMID 11501996] (see folate transformations I). However, most folate molecules are further modified in cells by successive additions of L-glutamate residues, forming folate polyglutamates (or folylpoly-γ-glutamates) (see folate polyglutamylation). Most of the glutamate residues are added by γ-carboxy-linked polyglutamylation via an amide linkage to the γ-carboxylate group of the folate or folate derivative. Since these isopeptide bonds are different from the more common α-carboxyl-linked amide bonds, they are not hydrolyzed by most peptidases or proteases. About This Pathway As vertebrates are not able to synthesize folate in vivo, they are absolutely dependent on nutritional sources, making folate a vitamin. Food folates exist mainly as the polyglutamylated forms N5-methyl-tetrahydrofolate (N5-methyl-H4PteGlun) and N10-formyl-tetrahydrofolate (N10-formyl-H4PteGlun) [PMID 405403]. In animals, during the absorption of food folates, which are usually polyglutamylated, the folate derivatives are hydrolyzed to a mono-glutamate level prior to transport by the enzyme EC 3.4.19.9, γ-glutamyl hydrolase. The monoglutamylated forms are then metabolized within the enterocyte into N5-methyl-tetrahydropteroyl mono-L-glutamate. This monoglutamyl folate coenzyme is the plasma form of the vitamin [PMID 13906633, 2736319], and is transported to peripheral tissues where it is demethylated by the vitamin B12-dependent EC 2.1.1.13, methionine synthase, to monoglutamyl tetrahydrofolate (H4PteGlu1). γ-Glutamyl hydrolases were characterized from multiple sources, and exhibit either endo- or exopeptidase activity, depending on the organism and tissue of origin [PMID 6547136]. In mammals they are often lysosomal with an acidic pH optimum [PMID 2174100]. The enzyme is often sulfhydryl and zinc dependent [PMID 2867095, 2341911], may be heavily glycosylated [PMID 1150668, 8343522], and has molecular mass between 50 and 150 kDa.
